Sulfur metabolism in Dufourea novaeangliae

Class: Energy metabolism. Proteins placed by automatic annotation (unreviewed entries).

Other members. Genes: WN55_03972 (A0A154PKQ8)
